Organism: Bifidobacterium jacchi. Proteins placed by automatic annotation (unreviewed entries).

Sub-pathway: AMP from ADP
Step 1 of 1: adenylate kinase (EC 2.7.4.3). Genes: adk (EHS19_02645, A0A5N5RM71)
  AMP + ATP = 2 ADP [RHEA:12973]

Sub-pathway: AMP from adenine
Step 1 of 1: adenine phosphoribosyltransferase (EC 2.4.2.7). Genes: apt (EHS19_05885, A0A5N5RID5)
  AMP + diphosphate = 5-phospho-alpha-D-ribose 1-diphosphate + adenine [RHEA:16609]

Pathway: AMP biosynthesis via salvage pathway (purine metabolism) in Bifidobacterium jacchi.
